Organism: Carica papaya
Source: MapMan bin assignment (PLAZA 5.0)

Receptor (9):
Cpa.g.sc234.9 Cpa.g.sc4.96 Cpa.g.sc245.4 Cpa.g.sc27.17 Cpa.g.sc2.255 Cpa.g.sc2.256 Cpa.g.sc2.253 Cpa.g.sc234.7 Cpa.g.sc4.82

Regulatory protein (2):
Cpa.g.sc6.400 Cpa.g.sc6.402

MapMan bin: External stimuli response > pathogen > effector-triggered immunity (ETI) network > TNL-mediated effector-triggered immunity
Identifier: 26.9.2.1
Parent bin: External stimuli response > pathogen > effector-triggered immunity (ETI) network
Child terms with annotated genes: External stimuli response > pathogen > effector-triggered immunity (ETI) network > TNL-mediated effector-triggered immunity > effector receptor (NLR) (9); External stimuli response > pathogen > effector-triggered immunity (ETI) network > TNL-mediated effector-triggered immunity > regulatory protein (NRG) (2)
